7,8-dihydroneopterin triphosphate biosynthesis in Alaudala cheleensis

Class: Cofactor biosynthesis. Proteins placed by automatic annotation (unreviewed entries).

Sub-pathway: 7,8-dihydroneopterin triphosphate from GTP
Step 1 of 1: GTP cyclohydrolase I (EC 3.5.4.16). Genes: Gch1 (ALACHE_R00561, A0A7L2BFT2)
  GTP + H2O = 7,8-dihydroneopterin 3'-triphosphate + formate + H(+) [RHEA:17473]
